Organism: Xylaria hypoxylon. Proteins placed by automatic annotation (unreviewed entries).

Sub-pathway: acetoacetate from (S)-3-hydroxy-3-methylglutaryl-CoA
Step 1 of 1: hydroxymethylglutaryl-CoA lyase (EC 4.1.3.4). Genes: E0Z10_g4521 (A0A4Z0YIT2)
  (3S)-3-hydroxy-3-methylglutaryl-CoA = acetoacetate + acetyl-CoA [RHEA:24404]

Pathway: (S)-3-hydroxy-3-methylglutaryl-CoA degradation (metabolic intermediate metabolism) in Xylaria hypoxylon.
